A KEGG organism pathway
Organism: Pseudomonas asturiensis (Prokaryotes > Bacteria > other Gammaproteobacteria > Pseudomonas)
Derived from the reference map by orthology, which does not show that the pathway is active here.

[Genes]
  N015_20140: peptidylprolyl isomerase A [K03767; EC 5.2.1.8]

This pathway is Viral life cycle - HIV-1 - Pseudomonas asturiensis.
KEGG pathway past03250
Class: Genetic Information Processing > Information processing in viruses
